A KEGG organism pathway
Organism: Anaerocellum diazotrophicum (Prokaryotes > Bacteria > other Bacillota > Caldicellulosiruptor)
Genes are placed on KEGG's reference pathway by orthology. The organism may not use every step.
Only part of this genome's gene assignments is listed here.

[Reactions]
L-Aspartate => 4-Phospho-L-aspartate. ATP + L-Aspartate <=> ADP + 4-Phospho-L-aspartate (R00480, EC 2.7.2.4). Catalysed by aspartate kinase: CaldiYA01_05970.
Sulfate => Adenylyl sulfate. ATP + Sulfate <=> Diphosphate + Adenylyl sulfate (R00529, EC 2.7.7.4). Catalysed by sulfate adenylyltransferase subunit 1: cysN (CaldiYA01_13130); sulfate adenylyltransferase subunit 2: cysD (CaldiYA01_13140).
Pyruvate + L-Aspartate 4-semialdehyde => (2S,4S)-4-Hydroxy-2,3,4,5-tetrahydrodipicolinate. L-Aspartate 4-semialdehyde + Pyruvate <=> (2S,4S)-4-Hydroxy-2,3,4,5-tetrahydrodipicolinate + H2O (R10147, EC 4.3.3.7). Catalysed by 4-hydroxy-tetrahydrodipicolinate synthase: dapA_1 (CaldiYA01_01490), dapA_2 (CaldiYA01_13720).
(2S,4S)-4-Hydroxy-2,3,4,5-tetrahydrodipicolinate => 2,3,4,5-Tetrahydrodipicolinate. 2,3,4,5-Tetrahydrodipicolinate + NAD+ + H2O <=> (2S,4S)-4-Hydroxy-2,3,4,5-tetrahydrodipicolinate + NADH + H+ (R04198, EC 1.17.1.8). Catalysed by 4-hydroxy-tetrahydrodipicolinate reductase: dapB (CaldiYA01_13730).
(2S,4S)-4-Hydroxy-2,3,4,5-tetrahydrodipicolinate => 2,3,4,5-Tetrahydrodipicolinate. 2,3,4,5-Tetrahydrodipicolinate + NADP+ + H2O <=> (2S,4S)-4-Hydroxy-2,3,4,5-tetrahydrodipicolinate + NADPH + H+ (R04199, EC 1.17.1.8). Catalysed by 4-hydroxy-tetrahydrodipicolinate reductase: dapB.

[Other genes on the map]
asd (CaldiYA01_13710): aspartate-semialdehyde dehydrogenase [K00133; EC 1.2.1.11]

This pathway is Monobactam biosynthesis - Anaerocellum diazotrophicum.
KEGG pathway cdia00261
Class: Metabolism > Biosynthesis of other secondary metabolites
